Organism: Paenibacillus thalictri. Proteins placed by automatic annotation (unreviewed entries).

Member: N-acetylmuramic acid 6-phosphate etherase (EC 4.2.1.126). Genes: murQ (EYB31_17080, A0A4Q9DS36)
  N-acetyl-D-muramate 6-phosphate + H2O = N-acetyl-D-glucosamine 6-phosphate + (R)-lactate [RHEA:26410]

Pathway: N-acetylmuramate degradation (amino-sugar metabolism) in Paenibacillus thalictri.
